# Cell wall organisation > hemicellulose > arabinogalactan > biosynthesis > beta-1,6-glucuronosyltransferase

Organism: Beta vulgaris
Source: MapMan bin assignment (PLAZA 5.0)

Genes assigned to this bin (2):
- EL10Ac2g02921
- EL10Ac7g17314

Identifier: 21.2.5.1.3
Parent bin: Cell wall organisation > hemicellulose > arabinogalactan > biosynthesis
